Pathway: Citrate cycle (TCA cycle) - Marinobacter alkaliphilus
KEGG pathway mall00020
Organism: Marinobacter alkaliphilus (Prokaryotes > Bacteria > other Gammaproteobacteria > Marinobacter)
Derived from the reference map by orthology, which does not show that the pathway is active here.
Class: Metabolism > Carbohydrate metabolism

The citrate cycle (TCA cycle, Krebs cycle) is an important aerobic pathway for the final steps of the oxidation of carbohydrates and fatty acids. The cycle starts with acetyl-CoA, the activated form of acetate, derived from glycolysis and pyruvate oxidation for carbohydrates and from beta oxidation of fatty acids. The two-carbon acetyl group in acetyl-CoA is transferred to the four-carbon compound of oxaloacetate to form the six-carbon compound of citrate. In a series of reactions two carbons in citrate are oxidized to CO2 and the reaction pathway supplies NADH for use in the oxidative phosphorylation and other metabolic processes. The pathway also supplies important precursor metabolites including 2-oxoglutarate. At the end of the cycle the remaining four-carbon part is transformed back to oxaloacetate. According to the genome sequence data, many organisms seem to lack genes for the full cycle, but contain genes for specific segments.

## Citrate cycle (TCA cycle, Krebs cycle) (module M00009, complete in this genome)
Step 1: Acetyl-CoA + Oxaloacetate <=> Citrate. Citrate + CoA <=> Acetyl-CoA + H2O + Oxaloacetate (R00351, EC 2.3.3.1, 2.3.3.5). Catalysed by citrate synthase: gltA (PBN92_10865); 2-methylcitrate synthase: prpC (PBN92_09120).
Step 2: Citrate <=> Isocitrate. Citrate <=> cis-Aconitate + H2O (R01325, EC 4.2.1.3). Catalysed by aconitate hydratase: acnA (PBN92_18595); aconitate hydratase 2 / 2-methylisocitrate dehydratase: PBN92_08085. Then: Isocitrate <=> cis-Aconitate + H2O (R01900, EC 4.2.1.3). Catalysed by aconitate hydratase: acnA; aconitate hydratase 2 / 2-methylisocitrate dehydratase: PBN92_08085. Alternatively: Citrate <=> Isocitrate (R01324, EC 4.2.1.3). Catalysed by aconitate hydratase: acnA; aconitate hydratase 2 / 2-methylisocitrate dehydratase: PBN92_08085.
Step 3: Isocitrate => 2-Oxoglutarate. Isocitrate + NADP+ <=> Oxalosuccinate + NADPH + H+ (R01899, EC 1.1.1.42). Catalysed by isocitrate dehydrogenase: PBN92_00460. Then: Oxalosuccinate <=> 2-Oxoglutarate + CO2 (R00268, EC 1.1.1.42). Catalysed by isocitrate dehydrogenase: PBN92_00460. Alternatively: Isocitrate + NADP+ <=> 2-Oxoglutarate + CO2 + NADPH + H+ (R00267, EC 1.1.1.42). Catalysed by isocitrate dehydrogenase: PBN92_00460.
Step 4: 2-Oxoglutarate + Enzyme N6-(lipoyl)lysine => [Dihydrolipoyllysine-residue succinyltransferase] S-succinyldihydrolipoyllysine. 2-Oxoglutarate + Thiamin diphosphate <=> 3-Carboxy-1-hydroxypropyl-ThPP + CO2 (R00621, EC 1.2.4.2). Catalysed by 2-oxoglutarate dehydrogenase E1 component: PBN92_10840. Then: 3-Carboxy-1-hydroxypropyl-ThPP + Enzyme N6-(lipoyl)lysine <=> [Dihydrolipoyllysine-residue succinyltransferase] S-succinyldihydrolipoyllysine + Thiamin diphosphate (R03316, EC 1.2.4.2). Catalysed by 2-oxoglutarate dehydrogenase E1 component: PBN92_10840. Alternatively: 2-Oxoglutarate + Enzyme N6-(lipoyl)lysine <=> [Dihydrolipoyllysine-residue succinyltransferase] S-succinyldihydrolipoyllysine + CO2 (R01700, EC 1.2.4.2). Catalysed by 2-oxoglutarate dehydrogenase E1 component: PBN92_10840.
Step 5: [Dihydrolipoyllysine-residue succinyltransferase] S-succinyldihydrolipoyllysine <=> Succinyl-CoA + Enzyme N6-(dihydrolipoyl)lysine. Succinyl-CoA + Enzyme N6-(dihydrolipoyl)lysine <=> CoA + [Dihydrolipoyllysine-residue succinyltransferase] S-succinyldihydrolipoyllysine (R02570, EC 2.3.1.61). Catalysed by 2-oxoglutarate dehydrogenase E2 component (dihydrolipoamide succinyltransferase): odhB (PBN92_10835).
Step 6: Enzyme N6-(dihydrolipoyl)lysine <=> Enzyme N6-(lipoyl)lysine. Enzyme N6-(dihydrolipoyl)lysine + NAD+ <=> Enzyme N6-(lipoyl)lysine + NADH + H+ (R07618, EC 1.8.1.4). Catalysed by dihydrolipoyl dehydrogenase: lpdA (PBN92_10830), PBN92_17650.
Step 7: Succinyl-CoA <=> Succinate. ATP + Succinate + CoA <=> ADP + Orthophosphate + Succinyl-CoA (R00405, EC 6.2.1.5). Catalysed by succinyl-CoA synthetase alpha subunit: sucD (PBN92_10820); succinyl-CoA synthetase beta subunit: sucC (PBN92_10825).
Step 8: Succinate <=> Fumarate. Quinone + Succinate <=> Hydroquinone + Fumarate (R02164, EC 1.3.5.1). Catalysed by succinate dehydrogenase flavoprotein subunit: sdhA (PBN92_10850); succinate dehydrogenase iron-sulfur subunit: PBN92_10845, PBN92_15605; succinate dehydrogenase cytochrome b subunit: sdhC (PBN92_10860); succinate dehydrogenase membrane anchor subunit: sdhD (PBN92_10855).
Step 9: Fumarate <=> (S)-Malate. (S)-Malate <=> Fumarate + H2O (R01082, EC 4.2.1.2). Catalysed by fumarate hydratase, class I: PBN92_06365; fumarate hydratase, class II: PBN92_16995.
Step 10: (S)-Malate => Oxaloacetate. (S)-Malate + Quinone <=> Oxaloacetate + Hydroquinone (R00361, EC 1.1.5.4). Catalysed by malate dehydrogenase (quinone): mqo (PBN92_16945).

## Pyruvate oxidation, pyruvate => acetyl-CoA (module M00307, complete in this genome)
Step 1: Pyruvate + Thiamin diphosphate => 2-(alpha-Hydroxyethyl)thiamine diphosphate. Pyruvate + Thiamin diphosphate <=> 2-(alpha-Hydroxyethyl)thiamine diphosphate + CO2 (R00014, EC 1.2.4.1). Catalysed by pyruvate dehydrogenase E1 component: aceE (PBN92_16665).
Step 2: 2-(alpha-Hydroxyethyl)thiamine diphosphate + Enzyme N6-(lipoyl)lysine <=> [Dihydrolipoyllysine-residue acetyltransferase] S-acetyldihydrolipoyllysine + Thiamin diphosphate (R03270, EC 1.2.4.1). Catalysed by pyruvate dehydrogenase E1 component: aceE.
Step 3: [Dihydrolipoyllysine-residue acetyltransferase] S-acetyldihydrolipoyllysine <=> Acetyl-CoA + Enzyme N6-(dihydrolipoyl)lysine. Acetyl-CoA + Enzyme N6-(dihydrolipoyl)lysine <=> CoA + [Dihydrolipoyllysine-residue acetyltransferase] S-acetyldihydrolipoyllysine (R02569, EC 2.3.1.12). Catalysed by pyruvate dehydrogenase E2 component (dihydrolipoyllysine-residue acetyltransferase): aceF (PBN92_16660).
- Alternative to steps 1-3: Pyruvate => Acetyl-CoA. Pyruvate + CoA + NAD+ <=> Acetyl-CoA + CO2 + NADH + H+ (R00209, EC 1.2.1.104). Catalysed by pyruvate dehydrogenase E1 component: aceE; dihydrolipoyl dehydrogenase: lpdA, PBN92_17650; pyruvate dehydrogenase E2 component (dihydrolipoyllysine-residue acetyltransferase): aceF. Alternatively: 2 Reduced ferredoxin + Acetyl-CoA + CO2 + 2 H+ <=> 2 Oxidized ferredoxin + Pyruvate + CoA (R01196, EC 1.2.7.1). Catalysed by pyruvate-ferredoxin/flavodoxin oxidoreductase: nifJ (PBN92_18375). Alternatively: Pyruvate + CoA + Oxidized flavodoxin <=> Acetyl-CoA + CO2 + Reduced flavodoxin (R10866, EC 1.2.8.1). Catalysed by pyruvate-ferredoxin/flavodoxin oxidoreductase: nifJ.
Step 4: Enzyme N6-(dihydrolipoyl)lysine <=> Enzyme N6-(lipoyl)lysine. Reaction R07618 (lpdA, PBN92_17650), as in step 6 of module M00009.

## Further reactions
- Oxaloacetate => Phosphoenolpyruvate. ATP + Oxaloacetate <=> ADP + Phosphoenolpyruvate + CO2 (R00341, EC 4.1.1.49). Catalysed by phosphoenolpyruvate carboxykinase (ATP): PBN92_18980.

## Compounds on the reference map, across all species
Pyruvate; Acetyl-CoA; 2-Oxoglutarate; Oxaloacetate; Succinate; Thiamin diphosphate; Phosphoenolpyruvate; Succinyl-CoA; Fumarate; (S)-Malate; Citrate; Isocitrate; cis-Aconitate; 2-(alpha-Hydroxyethyl)thiamine diphosphate; Oxalosuccinate; 3-Carboxy-1-hydroxypropyl-ThPP; Enzyme N6-(lipoyl)lysine; Enzyme N6-(dihydrolipoyl)lysine; [Dihydrolipoyllysine-residue succinyltransferase] S-succinyldihydrolipoyllysine; [Dihydrolipoyllysine-residue acetyltransferase] S-acetyldihydrolipoyllysine

## Modules complete in this genome
- Citrate cycle, first carbon oxidation, oxaloacetate => 2-oxoglutarate (M00010)
- Citrate cycle, second carbon oxidation, 2-oxoglutarate => oxaloacetate (M00011)
- Citrate cycle (TCA cycle, Krebs cycle) (M00009)
- Pyruvate oxidation, pyruvate => acetyl-CoA (M00307)
- Methylcitrate cycle (M00982)

## Related pathways
- Glycolysis / Gluconeogenesis; Ascorbate and aldarate metabolism; Fatty acid biosynthesis; Fatty acid degradation; Oxidative phosphorylation; Arginine biosynthesis; Alanine, aspartate and glutamate metabolism; Valine, leucine and isoleucine degradation; Tyrosine metabolism; D-Amino acid metabolism; Glyoxylate and dicarboxylate metabolism
